Organism: Zostera marina
Source: MapMan bin assignment (PLAZA 5.0)

Genes assigned to this bin (1):
- Zosma01g11780

MapMan bin: Protein modification > glycosylation > N-linked glycosylation > complex N-glycan maturation > class-II alpha-mannosidase II
Identifier: 18.1.1.6.4
Parent bin: Protein modification > glycosylation > N-linked glycosylation > complex N-glycan maturation
